A KEGG organism pathway
Organism: Candidatus Zinderia insecticola (Prokaryotes > Bacteria > Betaproteobacteria > Zinderia)
Derived from the reference map by orthology, which does not show that the pathway is active here.
Only part of this genome's gene assignments is listed here.

Genes:
* rpoA (ZICARI_196): DNA-directed RNA polymerase subunit alpha [K03040; EC 2.7.7.6]
* rpoB (ZICARI_050): DNA-directed RNA polymerase subunit beta [K03043; EC 2.7.7.6]
* rpoC1 (ZICARI_051): DNA-directed RNA polymerase subunit beta' [K03046; EC 2.7.7.6]
* rpoC2 (ZICARI_052): DNA-directed RNA polymerase subunit beta' [K03046; EC 2.7.7.6]

This pathway is RNA polymerase - Candidatus Zinderia insecticola.
KEGG pathway zin03020
Class: Genetic Information Processing > Transcription
